Organism: Vibrio scophthalmi. Proteins placed by automatic annotation (unreviewed entries).

Sub-pathway: FAD from FMN
Step 1 of 1: FAD synthase (EC 2.7.7.2); riboflavin kinase (EC 2.7.1.26). Genes: ribF (VSVS05_02234, A0A1B1NLN5)
  FMN + ATP + H(+) = FAD + diphosphate [RHEA:17237]
  riboflavin + ATP = FMN + ADP + H(+) [RHEA:14357]

Pathway: FAD biosynthesis (cofactor biosynthesis) in Vibrio scophthalmi.
